Organism: Nonomuraea polychroma. Proteins placed by automatic annotation (unreviewed entries).

Sub-pathway: (R)-pantoate from 3-methyl-2-oxobutanoate
Step 1 of 2: 3-methyl-2-oxobutanoate hydroxymethyltransferase (EC 2.1.2.11). Genes: panB (EDD27_1597, A0A438M0C6)
  (6R)-5,10-methylene-5,6,7,8-tetrahydrofolate + 3-methyl-2-oxobutanoate + H2O = 2-dehydropantoate + (6S)-5,6,7,8-tetrahydrofolate [RHEA:11824]

Sub-pathway: (R)-pantothenate from (R)-pantoate and beta-alanine
Step 1 of 1: pantoate--beta-alanine ligase (AMP-forming) (EC 6.3.2.1). Genes: panC (EDD27_8517, A0A438MJ56)
  (R)-pantoate + beta-alanine + ATP = (R)-pantothenate + AMP + diphosphate + H(+) [RHEA:10912]

Pathway: (R)-pantothenate biosynthesis (cofactor biosynthesis) in Nonomuraea polychroma.
